L-Lactaldehyde Degradation (Aerobic) (SMP0359973)

Organism: Neisseria macacae ATCC 33926
Category: Metabolite Pathway / Metabolic
Propagated by homology from SMP0002085

Description:
(S)-lactaldehyde is derived from degradation of L-fucose and rhamnose. (S)-lactaldehyde is converted to lactic acid by lactaldehyde dehydrogenase with NAD as cofactor. L-lactate dehydrogenase dehydrogenates lactic acid to pyruvic acid for the pathway of glycolysis and pyruvate dehydrogenase.

Reactions among these elements:
1. L-Lactic acid + NAD <=> Pyruvic acid + NADH + Hydrogen Ion; enzyme: L-lactate dehydrogenase
2. L-Lactic acid + oxidized electron acceptor => Pyruvic acid + reduced electron acceptor; enzyme: L-lactate dehydrogenase

Proteins:
L-lactate dehydrogenase; Pyruvate dehydrogenase

Genes in the diagram:
gabD, lldD

Compounds and other labels in the diagram:
(S)-lactaldehyde; Hydrogen Ion; L-Lactic acid; NAD; NADH; oxidized electron acceptor; Pyruvic acid; reduced electron acceptor; Rhamnose; Water